# Glycolysis / Gluconeogenesis - Carboxydothermus hydrogenoformans
KEGG pathway chy00010
Organism: Carboxydothermus hydrogenoformans (Prokaryotes > Bacteria > Clostridia > Carboxydothermus)
Projected from a reference pathway through KEGG orthologs, so not all of it need apply to this organism.
Class: Metabolism > Carbohydrate metabolism

Glycolysis is the process of converting glucose into pyruvate and generating small amounts of ATP (energy) and NADH (reducing power). It is a central pathway that produces important precursor metabolites: six-carbon compounds of glucose-6P and fructose-6P and three-carbon compounds of glycerone-P, glyceraldehyde-3P, glycerate-3P, phosphoenolpyruvate, and pyruvate. Acetyl-CoA, another important precursor metabolite, is produced by oxidative decarboxylation of pyruvate. When the enzyme genes of this pathway are examined in completely sequenced genomes, the reaction steps of three-carbon compounds from glycerone-P to pyruvate form a conserved core module, which is found in almost all organisms and which sometimes contains operon structures in bacterial genomes. Gluconeogenesis is a synthesis pathway of glucose from noncarbohydrate precursors. It is essentially a reversal of glycolysis with minor variations of alternative paths.

Glycolysis (Embden-Meyerhof pathway), glucose => pyruvate (module M00001, complete in this genome)
(1) alpha-D-Glucose => alpha-D-Glucose 6-phosphate. ATP + alpha-D-Glucose <=> ADP + alpha-D-Glucose 6-phosphate (R01786, EC 2.7.1.2). Catalysed by glucokinase: glcK (CHY_0270).
(2) alpha-D-Glucose 6-phosphate <=> D-Fructose 6-phosphate (R13199, EC 5.3.1.9). Catalysed by glucose-6-phosphate isomerase: pgi (CHY_0239).
(3) D-Fructose 6-phosphate => D-Fructose 1,6-bisphosphate. ATP + D-Fructose 6-phosphate <=> ADP + D-Fructose 1,6-bisphosphate (R00756, EC 2.7.1.11). Catalysed by 6-phosphofructokinase 1: pfkA (CHY_1143); ATP-dependent phosphofructokinase / diphosphate-dependent phosphofructokinase: CHY_1349.
(4) D-Fructose 1,6-bisphosphate <=> Glycerone phosphate + D-Glyceraldehyde 3-phosphate (R01068, EC 4.1.2.13). Catalysed by fructose 1,6-bisphosphate aldolase/phosphatase: CHY_1039; fructose-bisphosphate aldolase, class II: fba (CHY_0128).
(5) Glycerone phosphate <=> D-Glyceraldehyde 3-phosphate. D-Glyceraldehyde 3-phosphate <=> Glycerone phosphate (R01015, EC 5.3.1.1). Catalysed by triosephosphate isomerase (TIM): tpiA (CHY_0282).
(6) D-Glyceraldehyde 3-phosphate <=> 3-Phospho-D-glyceroyl phosphate. D-Glyceraldehyde 3-phosphate + Orthophosphate + NAD+ <=> 3-Phospho-D-glyceroyl phosphate + NADH + H+ (R01061, EC 1.2.1.12). Catalysed by glyceraldehyde 3-phosphate dehydrogenase (phosphorylating): gap (CHY_0280).
(7) 3-Phospho-D-glyceroyl phosphate <=> 3-Phospho-D-glycerate. ATP + 3-Phospho-D-glycerate <=> ADP + 3-Phospho-D-glyceroyl phosphate (R01512, EC 2.7.2.3). Catalysed by phosphoglycerate kinase: pgk (CHY_0281).
(8) 3-Phospho-D-glycerate <=> 2-Phospho-D-glycerate. 2-Phospho-D-glycerate <=> 3-Phospho-D-glycerate (R01518, EC 5.4.2.12). Catalysed by 2,3-bisphosphoglycerate-independent phosphoglycerate mutase: gpmI (CHY_0283).
(9) 2-Phospho-D-glycerate <=> Phosphoenolpyruvate. 2-Phospho-D-glycerate <=> Phosphoenolpyruvate + H2O (R00658, EC 4.2.1.11). Catalysed by enolase 1/2/3: eno (CHY_0284).
(10) Phosphoenolpyruvate => Pyruvate. ATP + Pyruvate <=> ADP + Phosphoenolpyruvate (R00200, EC 2.7.1.40). Catalysed by pyruvate kinase: pyk (CHY_1144).

Further reactions
- D-Fructose 1,6-bisphosphate => D-Fructose 6-phosphate. D-Fructose 1,6-bisphosphate + H2O <=> D-Fructose 6-phosphate + Orthophosphate (R00762, EC 3.1.3.11). Catalysed by fructose 1,6-bisphosphate aldolase/phosphatase: CHY_1039; fructose-1,6-bisphosphatase II: glpX (CHY_0787).
- Pyruvate <=> Acetyl-CoA. 2 Reduced ferredoxin + Acetyl-CoA + CO2 + 2 H+ <=> 2 Oxidized ferredoxin + Pyruvate + CoA (R01196, EC 1.2.7.11). Catalysed by 2-oxoglutarate/2-oxoacid ferredoxin oxidoreductase subunit alpha: CHY_0043, CHY_0577, CHY_1311, CHY_1972; 2-oxoglutarate/2-oxoacid ferredoxin oxidoreductase subunit beta: CHY_0044, CHY_0576, CHY_1312, CHY_1971.
- Enzyme N6-(dihydrolipoyl)lysine <=> Enzyme N6-(lipoyl)lysine. Enzyme N6-(dihydrolipoyl)lysine + NAD+ <=> Enzyme N6-(lipoyl)lysine + NADH + H+ (R07618, EC 1.8.1.4). Catalysed by dihydrolipoyl dehydrogenase: lpdA (CHY_0713).
- beta-D-Glucose => beta-D-Glucose 6-phosphate. ATP + beta-D-Glucose <=> ADP + beta-D-Glucose 6-phosphate (R01600, EC 2.7.1.2). Catalysed by glucokinase: glcK.
- alpha-D-Glucose 6-phosphate <=> beta-D-Glucose 6-phosphate (R02739, EC 5.3.1.9). Catalysed by glucose-6-phosphate isomerase: pgi.
- alpha-D-Glucose 6-phosphate <=> beta-D-Fructose 6-phosphate (R02740, EC 5.3.1.9). Catalysed by glucose-6-phosphate isomerase: pgi.
- D-Fructose 6-phosphate <=> D-Fructose 1,6-bisphosphate. Diphosphate + D-Fructose 6-phosphate <=> Orthophosphate + D-Fructose 1,6-bisphosphate (R00764, EC 2.7.1.90). Catalysed by ATP-dependent phosphofructokinase / diphosphate-dependent phosphofructokinase: CHY_1349.
- Pyruvate <=> Phosphoenolpyruvate. ATP + Pyruvate + Orthophosphate <=> AMP + Phosphoenolpyruvate + Diphosphate (R00206, EC 2.7.9.1). Catalysed by pyruvate, orthophosphate dikinase: ppdK (CHY_0443).
- Acetyl-CoA => Acetate. ATP + Acetate + CoA <=> ADP + Acetyl-CoA + Orthophosphate (R00229, EC 6.2.1.13). Catalysed by acetate---CoA ligase (ADP-forming): CHY_0264.
- Acetate => Acetyl-CoA. ATP + Acetate + CoA <=> AMP + Diphosphate + Acetyl-CoA (R00235, EC 6.2.1.1). Catalysed by acetyl-CoA synthetase: acsA (CHY_0249), CHY_0572, acoE (CHY_0659).
- Ethanol <=> Acetaldehyde. Ethanol + NAD+ <=> Acetaldehyde + NADH + H+ (R00754, EC 1.1.1.1). Catalysed by alcohol dehydrogenase: CHY_0925.

Compounds on the reference map, across all species
Pyruvate; Acetyl-CoA; D-Glucose; Acetate; Oxaloacetate; Thiamin diphosphate; Phosphoenolpyruvate; Acetaldehyde; D-Fructose 6-phosphate; D-Glucose 1-phosphate; Glycerone phosphate; D-Glyceraldehyde 3-phosphate; (S)-Lactate; 3-Phospho-D-glycerate; beta-D-Glucose; 3-Phospho-D-glyceroyl phosphate; alpha-D-Glucose; D-Fructose 1,6-bisphosphate; Ethanol; 2-Phospho-D-glycerate; alpha-D-Glucose 6-phosphate; 2,3-Bisphospho-D-glycerate; beta-D-Glucose 6-phosphate; Salicin; 2-(alpha-Hydroxyethyl)thiamine diphosphate; Arbutin; Arbutin 6-phosphate; Salicin 6-phosphate; Enzyme N6-(lipoyl)lysine; Enzyme N6-(dihydrolipoyl)lysine; [Dihydrolipoyllysine-residue acetyltransferase] S-acetyldihydrolipoyllysine

Modules complete in this genome
- Glycolysis, core module involving three-carbon compounds (M00002)
- Glycolysis (Embden-Meyerhof pathway), glucose => pyruvate (M00001)

Related pathways
- Citrate cycle (TCA cycle); Pentose phosphate pathway; Starch and sucrose metabolism; Pyruvate metabolism; Propanoate metabolism; Carbon fixation by Calvin cycle
